Fructose and mannose metabolism - Formosa sp. Hel1_33_131
KEGG pathway for00051
Organism: Formosa sp. Hel1_33_131 (Prokaryotes > Bacteria > Bacteroidota > Formosa)
The steps and any description are KEGG's general ones. This genome's genes are matched to them by orthology.
Class: Metabolism > Carbohydrate metabolism

## GDP-Man biosynthesis, Fru-6P => GDP-Man (module M01000, complete in this genome)
1) D-Fructose 6-phosphate <=> D-Mannose 6-phosphate. D-Mannose 6-phosphate <=> D-Fructose 6-phosphate (R00772, EC 5.3.1.8). Catalysed by mannose-6-phosphate isomerase: FORMB_02960, FORMB_03900.
2) D-Mannose 6-phosphate <=> D-Mannose 1-phosphate (R01818, EC 5.4.2.8). Catalysed by phosphomannomutase: FORMB_00760.
3) D-Mannose 1-phosphate => GDP-mannose. GTP + D-Mannose 1-phosphate <=> Diphosphate + GDP-mannose (R00885, EC 2.7.7.13). Catalysed by mannose-1-phosphate guanylyltransferase: FORMB_06920.

## Further reactions
- D-Fructose 6-phosphate => D-Fructose 1,6-bisphosphate. ATP + D-Fructose 6-phosphate <=> ADP + D-Fructose 1,6-bisphosphate (R00756, EC 2.7.1.11). Catalysed by 6-phosphofructokinase 1: FORMB_22370.
- D-Fructose 1,6-bisphosphate => D-Fructose 6-phosphate. D-Fructose 1,6-bisphosphate + H2O <=> D-Fructose 6-phosphate + Orthophosphate (R00762, EC 3.1.3.11). Catalysed by fructose-1,6-bisphosphatase I: FORMB_07940.
- D-Fructose 1,6-bisphosphate <=> D-Glyceraldehyde 3-phosphate. D-Fructose 1,6-bisphosphate <=> Glycerone phosphate + D-Glyceraldehyde 3-phosphate (R01068, EC 4.1.2.13). Catalysed by fructose-bisphosphate aldolase, class II: FORMB_06360.
- D-Glyceraldehyde 3-phosphate <=> Glycerone phosphate (R01015, EC 5.3.1.1). Catalysed by triosephosphate isomerase (TIM): FORMB_18610.
- D-Fructose 1-phosphate <=> Glycerone phosphate + D-Glyceraldehyde (R02568, EC 4.1.2.13). Catalysed by fructose-bisphosphate aldolase, class II: FORMB_06360.

## Other genes on the map
- FORMB_12490: ribose 5-phosphate isomerase

## Modules complete in this genome
- GDP-Man biosynthesis, Fru-6P => GDP-Man (M01000)
